L-methionine biosynthesis via salvage pathway in Rugamonas rubra

Class: Amino-acid biosynthesis. Proteins placed by automatic annotation (unreviewed entries).

Other members. Genes: SAMN02982985_01526 (A0A1I4KI02)
